# Chromatin organisation > post-translational histone modification > histone deacetylation > HD1 histone deacetylase family > class-II histone deacetylase

Organism: Micromonas commoda
Source: MapMan bin assignment (PLAZA 5.0)

Genes assigned to this bin (2):
- MCO07G471
- MCO10G368

Identifier: 12.3.2.1.2
Parent bin: Chromatin organisation > post-translational histone modification > histone deacetylation > HD1 histone deacetylase family
